One subsystem of Path2Models BMID000000141780, a genome-scale metabolic model of Botryotinia fuckeliana (strain B05.10): 42 reactions and 34 genes.
The model assigns no subsystems; reactions are grouped by the KEGG pathway of their KEGG reaction, so a group may be only a fragment of its pathway. Arrows are two-way because the pipeline did not curate directions.

reaction | equation | compartment | EC | gene rule | PMID
L-serine hydro-lyase (adding homocysteine; L-cystathionine-forming) | H2O + L-cystathionine dizwitterion <=> homocysteine zwitterion + L-serine | intracellular | 4.2.1.22 | Bccys4 [BC1G_10936] | -
L-cystathionine L-homocysteine-lyase (deaminating; pyruvate-forming) | H2O + L-cystathionine dizwitterion <=> homocysteine zwitterion + NH4(+) + pyruvate | intracellular | 4.4.1.8 | BcmetC [BC1G_02862] | -
5-Methyltetrahydropteroyltri-L-glutamate:L-homocysteine S-methyltransferase | homocysteine zwitterion + 5-methyltetrahydropteroyltri-L-glutamate(4-) <=> tetrahydropteroyltri-L-glutamate(4-) + L-methionine zwitterion | intracellular | 2.1.1.14 | Bcmet6 [BC1G_12307] or BCIN_01g09030 [BC1G_08255] | -
R07396 | 4-methylthio-2-oxobutanoate + L-glutamate <=> 2-oxoglutarate + L-methionine zwitterion | intracellular | 2.6.1.2, 2.6.1.42, 2.6.1.5, 2.6.1.57, 2.6.1.6, 2.6.1.73 | Bcaro8 [BC1G_07219] | -
L-cysteate:2-oxoglutarate aminotransferase | 2-oxoglutarate + L-cysteate(1-) <=> 3-sulfonatopyruvate(2-) + L-glutamate | intracellular | 2.6.1.1 | BCIN_12g05550 [BC1G_13706] or Bcpio13 [BC1G_15301] | -
3-sulfino-L-alanine:2-oxoglutarate aminotransferase | 2-oxoglutarate + 3-sulfino-L-alanine <=> 3-sulfinyl-pyruvate + L-glutamate | intracellular | 2.6.1.-, 2.6.1.1 | BCIN_12g05550 [BC1G_13706] or Bcpio13 [BC1G_15301] | -
L-Cysteine:2-oxoglutarate aminotransferase | 2-oxoglutarate + L-cysteine zwitterion <=> 3-mercaptopyruvate + L-glutamate | intracellular | 2.6.1.1, 2.6.1.3 | BCIN_12g05550 [BC1G_13706] or Bcpio13 [BC1G_15301] | -
3-Mercaptopyruvate:cyanide sulfurtransferase | pyruvate + trioxidosulfanidosulfate(1-) <=> 3-mercaptopyruvate + HSO(3)(-) | intracellular | 2.8.1.2 | Bctum1 [BC1G_05793] | -
L-cysteine:2-oxoglutarate aminotransferase | 2-oxoglutarate + L-cysteine zwitterion <=> 3-mercaptopyruvate + glutamate(1-) | intracellular | 2.6.1.1 | BCIN_12g05550 [BC1G_13706] or Bcpio13 [BC1G_15301] | -
O-acetyl-L-homoserine acetate-lyase (L-homocysteine forming) | H(+) + thioredoxin + trioxidosulfanidosulfate(1-) + O-acetyl-L-homoserine zwitterion <=> homocysteine zwitterion + thioredoxin disulfide + acetate + HSO(3)(-) | intracellular | 2.5.1.49 | BcStr2 [BC1G_11367] or Bcmet17 [BC1G_07012] | -
O3-acetyl-L-serine:hydrogen-sulfide 2-amino-2-carboxyethyltransferase | acetate + L-cysteine zwitterion <=> O-acetyl-L-serine zwitterion + hydrogen sulfide | intracellular | 2.5.1.47, 2.5.1.49, 2.5.1.65, 4.2.99.8 | BCIN_15g02880 [BC1G_02899] or BCIN_05g04610 [BC1G_13024] | -
O4-succinyl-L-homoserine:hydrogen sulfide S-(3-amino-3-carboxypropyl)transferase | O-succinyl-L-homoserinate(1-) + hydrogen sulfide <=> homocysteine zwitterion + succinate(2-) | intracellular | 2.5.1.-, 2.5.1.48, 4.2.99.9 | BcStr2 [BC1G_11367] | -
S-Adenosyl-L-homocysteine hydrolase | S-adenosyl-L-homocysteine + H2O <=> homocysteine zwitterion + adenosine | intracellular | 3.3.1.1 | Bcsah1 [BC1G_03241] | -
S-Adenosyl-L-methionine:L-homocysteine S-methyltransferase | H(+) + S-adenosyl-L-homocysteine + L-methionine zwitterion <=> homocysteine zwitterion + S-adenosyl-L-methionine | intracellular | 2.1.1.-, 2.1.1.10 | BCIN_01g09030 [BC1G_08255] or Bcmet6 [BC1G_12307] | -
S-adenosyl-L-methionine carboxy-lyase [(5-deoxy-5-adenosyl)(3-aminopropyl)methylsulfonium-forming] | H(+) + S-adenosyl-L-methionine <=> CO(2) + S-adenosylmethioninaminium | intracellular | 4.1.1.50 | Bcspe2 [BC1G_13752] | -
S-adenosylmethioninamine:putrescine 3-aminopropyltransferase | H(+) + spermidine(3+) + 5'-S-methyl-5'-thioadenosine <=> putrescine + S-adenosylmethioninaminium | intracellular | 2.5.1.16 | BCIN_14g01740 [BC1G_08983] | -
S-adenosylmethioninamine:spermidine 3-aminopropyltransferase | H(+) + 5'-S-methyl-5'-thioadenosine + spermine(4+) <=> spermidine(3+) + S-adenosylmethioninaminium | intracellular | 2.5.1.16, 2.5.1.22 | BCIN_14g01740 [BC1G_08983] | -
ATP:L-methionine S-adenosyltransferase | H2O + ATP + L-methionine zwitterion <=> diphosphate(3-) + S-adenosyl-L-methionine + phosphate | intracellular | 2.5.1.6 | BCIN_11g03520 [BC1G_04602] | -
S-Adenosyl-L-methionine:DNA (cytosine-5-)-methyltransferase | H(+) + a DNA 5-methylcytosine + S-adenosyl-L-homocysteine <=> DNA-Cytosines + S-adenosyl-L-methionine | intracellular | 2.1.1.37 | BCIN_03g04600 [BC1G_00725] or BCIN_13g01910 [BC1G_06060] or BCIN_09g05050 [BC1G_09864] or BCIN_15g00450 [BC1G_12419] | -
O-acetyl-L-homoserine:hydrogen sulfide S-(3-amino-3-carboxypropyl)transferase | O-acetyl-L-homoserine zwitterion + hydrogen sulfide <=> homocysteine zwitterion + acetate | intracellular | 2.5.1.49, 4.2.99.10, 4.2.99.8 | Bcmet17 [BC1G_07012] or BcStr2 [BC1G_11367] | -
O-Acetyl-L-homoserine succinate-lyase (adding cysteine) | H(+) + acetate + L-cystathionine dizwitterion <=> L-cysteine zwitterion + O-acetyl-L-homoserine zwitterion | intracellular | 2.5.1.48, 2.5.1.49, 4.2.99.9 | BcStr2 [BC1G_11367] | -
Acetyl-CoA:L-homoserine O-acetyltransferase | CoA + O-acetyl-L-homoserine zwitterion <=> acetyl-CoA(4-) + L-homoserine zwitterion | intracellular | 2.3.1.31 | BCIN_08g02860 [BC1G_09615] or Bcmet2 [BC1G_16012] | -
L-Homoserine:NAD+ oxidoreductase | H(+) + NADH(2-) + L-aspartate 4-semialdehyde <=> L-homoserine zwitterion + NAD(+) | intracellular | 1.1.1.3 | Bchom6 [BC1G_09640] | -
L-homoserine:NADP+ oxidoreductase | H(+) + L-aspartate 4-semialdehyde + NADPH <=> L-homoserine zwitterion + NADP(+) | intracellular | 1.1.1.3 | Bchom6 [BC1G_09640] | -
L-Aspartate-4-semialdehyde:NADP+ oxidoreductase (phosphorylating) | H(+) + 4-phosphonato-L-aspartic acid(2-) + NADPH <=> L-aspartate 4-semialdehyde + NADP(+) + phosphate | intracellular | 1.2.1.11 | Bchom2 [BC1G_15615] | -
L-cystathionine cysteine-lyase (deaminating; 2-oxobutanoate-forming) | H2O + L-cystathionine dizwitterion <=> NH4(+) + 2-oxobutanoate + L-cysteine zwitterion | intracellular | 4.4.1.1 | Bccys3 [BC1G_08021] | -
O-Succinyl-L-homoserine succinate-lyase (deaminating; 2-oxobutanoate-forming) | H(+) + H2O + O-succinyl-L-homoserinate(1-) <=> 2 H(+) + NH4(+) + 2-oxobutanoate + succinate(2-) | intracellular | 2.5.1.48, 4.2.99.9 | BcStr2 [BC1G_11367] | -
L-Cystine L-Cysteine-lyase (deaminating) | H2O + L-cystine zwitterion <=> NH4(+) + pyruvate + 3-disulfanyl-L-alanine zwitterion | intracellular | 4.4.1.1, 4.4.1.8 | BcmetC [BC1G_02862] or Bccys3 [BC1G_08021] | -
L-Cysteine hydrogen-sulfide-lyase (deaminating; pyruvate-forming) | H2O + L-cysteine zwitterion <=> H(+) + NH4(+) + pyruvate + hydrogen sulfide | intracellular | 4.1.99.1, 4.4.1.1, 4.4.1.8 | BcmetC [BC1G_02862] or Bccys3 [BC1G_08021] | -
L-Methionine:oxygen oxidoreductase (deaminating) | H2O + dioxygen + L-methionine zwitterion <=> NH4(+) + hydrogen peroxide + 4-methylthio-2-oxobutanoate | intracellular | 1.4.3.2 | Bcaro8 [BC1G_07219] | -
1,2-dihydroxy-5-(methylthio)pent-1-en-3-one:oxygen oxidoreductase (formate-forming) | H(+) + 4-methylthio-2-oxobutanoate + formate <=> dioxygen + 1,2-dihydroxy-3-keto-5-methylthiopentene | intracellular | 1.13.11.54 | Bcadi1 [BC1G_00847] | -
1,2-dihydroxy-5-(methylthio)pent-1-en-3-one:oxygen oxidoreductase (formate- and CO-forming) | H(+) + dioxygen + 1,2-dihydroxy-3-keto-5-methylthiopentene <=> H(+) + 3-(methylthio)propionate + carbon monoxide(1+) + formate | intracellular | 1.13.11.53 | Bcadi1 [BC1G_00847] | -
2-hydroxy-5-(methylthio)-3-oxopent-1-enyl phosphate phosphohydrolase | H2O + 5-(methylsulfanyl)-2,3-dioxopentyl phosphate(2-) <=> H(+) + 1,2-dihydroxy-3-keto-5-methylthiopentene + phosphate | intracellular | 3.1.3.77, 3.1.3.87 | BCIN_03g07540 [BC1G_15439] | -
L-Cysteine:oxygen oxidoreductase | H(+) + 3-sulfino-L-alanine <=> dioxygen + L-cysteine zwitterion | intracellular | 1.13.11.20 | BCIN_07g00260 [BC1G_05368] or BCIN_03g07140 [BC1G_11718] | -
O-Succinyl-L-homoserine succinate-lyase (adding cysteine) | H(+) + succinate(2-) + L-cystathionine dizwitterion <=> L-cysteine zwitterion + O-succinyl-L-homoserinate(1-) | intracellular | 2.5.1.48, 4.2.99.9 | BcStr2 [BC1G_11367] | -
5-Methyltetrahydrofolate:L-homocysteine S-methyltransferase | L-methionine zwitterion + (6S)-5,6,7,8-tetrahydrofolate <=> homocysteine zwitterion + 5-methyltetrahydrofolate(2-) | intracellular | 2.1.1.13, 2.1.1.14 | BCIN_01g09030 [BC1G_08255] or Bcmet6 [BC1G_12307] | -
Trimethylaminoacetate:L-homosysteine S-methyltransferase | homocysteine zwitterion + betaine <=> N,N-dimethylglycine zwitterion + L-methionine zwitterion | intracellular | 2.1.1.5 | BCIN_01g09030 [BC1G_08255] or Bcmet6 [BC1G_12307] | -
L-methionine:oxidized-thioredoxin S-oxidoreductase | thioredoxin + L-methionine S-oxide <=> thioredoxin disulfide + H2O + L-methionine zwitterion | intracellular | 1.8.4.13, 1.8.4.14, 1.8.4.5 | BCIN_14g03980 [BC1G_10459] | -
ATP:L-aspartate 4-phosphotransferase | ATP + L-aspartate(1-) <=> 4-phosphonato-L-aspartic acid(2-) + ADP | intracellular | 2.7.2.4 | Bchom3 [BC1G_06596] | -
S-methyl-5-thio-D-ribulose-1-phosphate hydro-lyase | H2O + 5-(methylsulfanyl)-2,3-dioxopentyl phosphate(2-) <=> S-methyl-5-thio-D-ribulose 1-phosphate(2-) | intracellular | 4.2.1.109 | Bcmde1 [BC1G_00083] | -
5-Methylthio-5-deoxy-D-ribose-1-phosphate ketol-isomerase | S-methyl-5-thio-alpha-D-ribose 1-phosphate(2-) <=> S-methyl-5-thio-D-ribulose 1-phosphate(2-) | intracellular | 5.3.1.23 | Bcmri1 [BC1G_00010] | -
S-methyl-5'-thioadenosine:phosphate S-methyl-5-thio-alpha-D-ribosyl-transferase | adenine + S-methyl-5-thio-alpha-D-ribose 1-phosphate(2-) <=> 5'-S-methyl-5'-thioadenosine + phosphate | intracellular | 2.4.2.28 | Bcmeu1 [BC1G_04337] | -

Genes: Bccys4, Bccys3, Bchom3, Bchom2, Bchom6, Bcaro8, Bcadi1, Bcmde1, Bcmri1, Bcmeu1, BCIN_14g01740, Bcspe2, BCIN_14g03980, BcmetC, Bcmet6, BCIN_01g09030, BCIN_11g03520, Bcsah1, BCIN_03g04600, BCIN_13g01910, BCIN_09g05050, BCIN_15g00450, BcStr2, BCIN_03g07540, BCIN_15g02880, BCIN_05g04610, BCIN_12g05550, Bcpio13, BCIN_07g00260, BCIN_03g07140, Bctum1, BCIN_08g02860, Bcmet2, Bcmet17

Subsystem: Cysteine and methionine metabolism